A KEGG organism pathway
Organism: Moniliophthora roreri (Eukaryotes > Fungi > Basidiomycetes > Agaricomycetes)
Genes are placed on KEGG's reference pathway by orthology. The organism may not use every step.

## Reaction sequence 1 (genes listed for only part of it)
1. 5-Phospho-alpha-D-ribose 1-diphosphate + L-Glutamine => 5-Phosphoribosylamine. 5-Phosphoribosylamine + Diphosphate + L-Glutamate <=> L-Glutamine + 5-Phospho-alpha-D-ribose 1-diphosphate + H2O (R01072, EC 2.4.2.14). Catalysed by amidophosphoribosyltransferase: Moror_10775.
2. 5-Phosphoribosylamine => 5'-Phosphoribosylglycinamide. ATP + 5-Phosphoribosylamine + Glycine <=> ADP + Orthophosphate + 5'-Phosphoribosylglycinamide (R04144, EC 6.3.4.13). Catalysed by phosphoribosylamine--glycine ligase / phosphoribosylformylglycinamidine cyclo-ligase: Moror_419.
3. 5'-Phosphoribosylglycinamide => 5'-Phosphoribosyl-N-formylglycinamide. 10-Formyltetrahydrofolate + 5'-Phosphoribosylglycinamide <=> Tetrahydrofolate + 5'-Phosphoribosyl-N-formylglycinamide (R04325, EC 2.1.2.2). Catalysed by phosphoribosylglycinamide formyltransferase: Moror_15477.
4. 5'-Phosphoribosyl-N-formylglycinamide => 2-(Formamido)-N1-(5'-phosphoribosyl)acetamidine. ATP + 5'-Phosphoribosyl-N-formylglycinamide + L-Glutamine + H2O <=> ADP + Orthophosphate + 2-(Formamido)-N1-(5'-phosphoribosyl)acetamidine + L-Glutamate (R04463, EC 6.3.5.3). Catalysed by phosphoribosylformylglycinamidine synthase: Moror_7749.
5. 2-(Formamido)-N1-(5'-phosphoribosyl)acetamidine => Aminoimidazole ribotide. ATP + 2-(Formamido)-N1-(5'-phosphoribosyl)acetamidine <=> ADP + Orthophosphate + Aminoimidazole ribotide (R04208, EC 6.3.3.1). Catalysed by phosphoribosylamine--glycine ligase / phosphoribosylformylglycinamidine cyclo-ligase: Moror_419.
6. Aminoimidazole ribotide => 5-Carboxyamino-1-(5-phospho-D-ribosyl)imidazole. Reaction R07404. No gene is listed for this step.
7. 5-Carboxyamino-1-(5-phospho-D-ribosyl)imidazole <=> 1-(5-Phospho-D-ribosyl)-5-amino-4-imidazolecarboxylate. Reaction R07405. No gene is listed for this step.
* Alternative to steps 6-7: Aminoimidazole ribotide <=> 1-(5-Phospho-D-ribosyl)-5-amino-4-imidazolecarboxylate. 1-(5-Phospho-D-ribosyl)-5-amino-4-imidazolecarboxylate <=> Aminoimidazole ribotide + CO2 (R04209, EC 4.1.1.21). Catalysed by phosphoribosylaminoimidazole carboxylase: Moror_13808.
8. 1-(5-Phospho-D-ribosyl)-5-amino-4-imidazolecarboxylate <=> 1-(5'-Phosphoribosyl)-5-amino-4-(N-succinocarboxamide)-imidazole. ATP + 1-(5-Phospho-D-ribosyl)-5-amino-4-imidazolecarboxylate + L-Aspartate <=> ADP + Orthophosphate + 1-(5'-Phosphoribosyl)-5-amino-4-(N-succinocarboxamide)-imidazole (R04591, EC 6.3.2.6). Catalysed by phosphoribosylaminoimidazole-succinocarboxamide synthase: Moror_11297.
9. 1-(5'-Phosphoribosyl)-5-amino-4-(N-succinocarboxamide)-imidazole <=> 1-(5'-Phosphoribosyl)-5-amino-4-imidazolecarboxamide. 1-(5'-Phosphoribosyl)-5-amino-4-(N-succinocarboxamide)-imidazole <=> Fumarate + 1-(5'-Phosphoribosyl)-5-amino-4-imidazolecarboxamide (R04559, EC 4.3.2.2). Catalysed by adenylosuccinate lyase: Moror_13779.
10. 1-(5'-Phosphoribosyl)-5-amino-4-imidazolecarboxamide => 1-(5'-Phosphoribosyl)-5-formamido-4-imidazolecarboxamide. 10-Formyltetrahydrofolate + 1-(5'-Phosphoribosyl)-5-amino-4-imidazolecarboxamide <=> Tetrahydrofolate + 1-(5'-Phosphoribosyl)-5-formamido-4-imidazolecarboxamide (R04560, EC 2.1.2.3). Catalysed by phosphoribosylaminoimidazolecarboxamide formyltransferase / IMP cyclohydrolase: Moror_14083.
11. 1-(5'-Phosphoribosyl)-5-formamido-4-imidazolecarboxamide <=> IMP. IMP + H2O <=> 1-(5'-Phosphoribosyl)-5-formamido-4-imidazolecarboxamide (R01127, EC 3.5.4.10). Catalysed by phosphoribosylaminoimidazolecarboxamide formyltransferase / IMP cyclohydrolase: Moror_14083.

## Reaction sequence 2
1. IMP => N6-(1,2-Dicarboxyethyl)-AMP. GTP + IMP + L-Aspartate <=> GDP + Orthophosphate + N6-(1,2-Dicarboxyethyl)-AMP (R01135, EC 6.3.4.4). Catalysed by adenylosuccinate synthase: Moror_11740.
2. N6-(1,2-Dicarboxyethyl)-AMP => AMP. N6-(1,2-Dicarboxyethyl)-AMP <=> Fumarate + AMP (R01083, EC 4.3.2.2). Catalysed by adenylosuccinate lyase: Moror_13779.
3. AMP <=> ADP. ATP + AMP <=> 2 ADP (R00127, EC 2.7.4.3). Catalysed by adenylate kinase: Moror_4743; adenylate kinase: Moror_88. Alternatively: Nucleoside triphosphate + AMP <=> NDP + ADP (R00333, EC 2.7.4.10). Catalysed by nucleoside-triphosphate--adenylate kinase: Moror_8018.
4. ADP <=> ATP. ATP + NDP <=> ADP + Nucleoside triphosphate (R00331, EC 2.7.4.6). Catalysed by nucleoside-diphosphate kinase: Moror_2321.

## Reaction sequence 3
1. IMP => Xanthosine 5'-phosphate. IMP + NAD+ + H2O <=> Xanthosine 5'-phosphate + NADH + H+ (R01130, EC 1.1.1.205). Catalysed by IMP dehydrogenase: Moror_11073.
2. Xanthosine 5'-phosphate => GMP. ATP + Xanthosine 5'-phosphate + Ammonia <=> AMP + Diphosphate + GMP (R01230, EC 6.3.5.2). Catalysed by GMP synthase (glutamine-hydrolysing): Moror_1204. Alternatively: ATP + Xanthosine 5'-phosphate + L-Glutamine + H2O <=> AMP + Diphosphate + GMP + L-Glutamate (R01231, EC 6.3.5.2). Catalysed by GMP synthase (glutamine-hydrolysing): Moror_1204.
3. GMP <=> GDP. ATP + GMP <=> ADP + GDP (R00332, EC 2.7.4.8). Catalysed by guanylate kinase: Moror_6932.
4. GDP <=> GTP. ATP + GDP <=> ADP + GTP (R00330, EC 2.7.4.6). Catalysed by nucleoside-diphosphate kinase: Moror_2321.

## Reaction sequence 4
1. ADP => dADP. dADP + Thioredoxin disulfide + H2O <=> Thioredoxin + ADP (R02017, EC 1.17.4.1). Catalysed by ribonucleoside-diphosphate reductase subunit M1: Moror_13577; ribonucleoside-diphosphate reductase subunit M2: Moror_17534, Moror_17535, Moror_3247.
2. dADP <=> dATP. ATP + dADP <=> ADP + dATP (R01137, EC 2.7.4.6). Catalysed by nucleoside-diphosphate kinase: Moror_2321.
3. New starting compound: GDP => dGDP. dGDP + Thioredoxin disulfide + H2O <=> GDP + Thioredoxin (R02019, EC 1.17.4.1). Catalysed by ribonucleoside-diphosphate reductase subunit M1: Moror_13577; ribonucleoside-diphosphate reductase subunit M2: Moror_17534, Moror_17535, Moror_3247.
4. dGDP <=> dGTP. ATP + dGDP <=> ADP + dGTP (R01857, EC 2.7.4.6). Catalysed by nucleoside-diphosphate kinase: Moror_2321.
5. New starting compound: CDP => dCDP. dCDP + Thioredoxin disulfide + H2O <=> Thioredoxin + CDP (R02024, EC 1.17.4.1). Catalysed by ribonucleoside-diphosphate reductase subunit M1: Moror_13577; ribonucleoside-diphosphate reductase subunit M2: Moror_17534, Moror_17535, Moror_3247.
6. dCDP => dCTP. ATP + dCDP <=> ADP + dCTP (R02326, EC 2.7.4.6). Catalysed by nucleoside-diphosphate kinase: Moror_2321.
7. New starting compound: UDP => dUDP. dUDP + Thioredoxin disulfide + H2O <=> Thioredoxin + UDP (R02018, EC 1.17.4.1). Catalysed by ribonucleoside-diphosphate reductase subunit M1: Moror_13577; ribonucleoside-diphosphate reductase subunit M2: Moror_17534, Moror_17535, Moror_3247.
8. dUDP => dUTP. ATP + dUDP <=> ADP + dUTP (R02331, EC 2.7.4.6). Catalysed by nucleoside-diphosphate kinase: Moror_2321.

## Reaction sequence 5 (genes listed for only part of it)
1. AMP => IMP. AMP + H2O <=> IMP + Ammonia (R00181, EC 3.5.4.6). Catalysed by AMP deaminase: Moror_13585.
2. IMP => Inosine. IMP + H2O <=> Inosine + Orthophosphate (R01126, EC 3.1.3.5). Catalysed by 5'-nucleotidase: Moror_4909; 5'/3'-nucleotidase: Moror_6672, Moror_6674, Moror_6677.
3. From the substrate of step 1: AMP => Adenosine. AMP + H2O <=> Adenosine + Orthophosphate (R00183, EC 3.1.3.5). Catalysed by 5'-nucleotidase: Moror_4909; 5'/3'-nucleotidase: Moror_6672, Moror_6674, Moror_6677.
4. Adenosine => Inosine. Adenosine + H2O <=> Inosine + Ammonia (R01560, EC 3.5.4.4). Catalysed by adenosine deaminase CECR1: Moror_7492.
5. Inosine <=> Hypoxanthine. Inosine + Orthophosphate <=> Hypoxanthine + alpha-D-Ribose 1-phosphate (R01863, EC 2.4.2.1). Catalysed by purine-nucleoside phosphorylase: Moror_4659.
6. Hypoxanthine => Xanthine. Reaction R01768 or R01769. No gene is listed for this step.
7. Xanthine => Urate. Reaction R02103 or R02107. No gene is listed for this step.

## Reaction sequence 6 (genes listed for only part of it)
1. Xanthine => Urate. Reaction R02103 or R02107. No gene is listed for this step.
2. Urate => 5-Hydroxyisourate. Urate + Oxygen + H2O <=> 5-Hydroxyisourate + Hydrogen peroxide (R02106, EC 1.7.3.3). Catalysed by urate oxidase: Moror_16610.
3. 5-Hydroxyisourate => 5-Hydroxy-2-oxo-4-ureido-2,5-dihydro-1H-imidazole-5-carboxylate. 5-Hydroxyisourate + H2O <=> 5-Hydroxy-2-oxo-4-ureido-2,5-dihydro-1H-imidazole-5-carboxylate (R06601, EC 3.5.2.17). Catalysed by 5-hydroxyisourate hydrolase: Moror_16402.
4. 5-Hydroxy-2-oxo-4-ureido-2,5-dihydro-1H-imidazole-5-carboxylate => (S)-Allantoin. Reaction R06604. No gene is listed for this step.
5. (S)-Allantoin <=> Allantoate. (S)-Allantoin + H2O <=> Allantoate (R02425, EC 3.5.2.5). Catalysed by allantoinase: Moror_6259.
6. Allantoate <=> Urea. Allantoate + H2O <=> (S)-Ureidoglycolate + Urea (R02422, EC 3.5.3.4). Catalysed by allantoicase: Moror_6784.

## Reaction sequence 7 (genes listed for only part of it)
1. GMP => Guanosine. GMP + H2O <=> Guanosine + Orthophosphate (R01227, EC 3.1.3.5). Catalysed by 5'-nucleotidase: Moror_4909; 5'/3'-nucleotidase: Moror_6672, Moror_6674, Moror_6677.
2. Guanosine <=> Guanine. Guanosine + Orthophosphate <=> Guanine + alpha-D-Ribose 1-phosphate (R02147, EC 2.4.2.1). Catalysed by purine-nucleoside phosphorylase: Moror_4659.
3. Guanine => Xanthine. Guanine + H2O <=> Xanthine + Ammonia (R01676, EC 3.5.4.3). Catalysed by guanine deaminase: Moror_12454, Moror_850.
4. Xanthine => Urate. Reaction R02103 or R02107. No gene is listed for this step.

## Further reactions
* D-Ribose 5-phosphate => 5-Phospho-alpha-D-ribose 1-diphosphate. ATP + D-Ribose 5-phosphate <=> AMP + 5-Phospho-alpha-D-ribose 1-diphosphate (R01049, EC 2.7.6.1). Catalysed by ribose-phosphate pyrophosphokinase: Moror_13846, Moror_3558, Moror_9712.
* 1-(5'-Phosphoribosyl)-5-amino-4-imidazolecarboxamide <=> 5-Amino-4-imidazolecarboxyamide. 1-(5'-Phosphoribosyl)-5-amino-4-imidazolecarboxamide + Diphosphate <=> 5-Amino-4-imidazolecarboxyamide + 5-Phospho-alpha-D-ribose 1-diphosphate (R04378, EC 2.4.2.7). Catalysed by adenine phosphoribosyltransferase: Moror_17509.
* Adenine <=> Deoxyadenosine. Deoxyadenosine + Orthophosphate <=> Adenine + 2-Deoxy-D-ribose 1-phosphate (R02557, EC 2.4.2.1). Catalysed by purine-nucleoside phosphorylase: Moror_4659.
* dAMP <=> dADP. ATP + dAMP <=> ADP + dADP (R01547, EC 2.7.4.3). Catalysed by adenylate kinase: Moror_4743; adenylate kinase: Moror_88.
* dAMP <=> Deoxyadenosine. dAMP + H2O <=> Deoxyadenosine + Orthophosphate (R02088, EC 3.1.3.5, 3.1.3.89). Catalysed by 5'-nucleotidase: Moror_4909; 5'/3'-nucleotidase: Moror_6672, Moror_6674, Moror_6677; 5'-deoxynucleotidase: Moror_16792.
* Deoxyadenosine => Deoxyinosine. Deoxyadenosine + H2O <=> Deoxyinosine + Ammonia (R02556, EC 3.5.4.4). Catalysed by adenosine deaminase CECR1: Moror_7492.
* Deoxyinosine <=> Hypoxanthine. Deoxyinosine + Orthophosphate <=> Hypoxanthine + 2-Deoxy-D-ribose 1-phosphate (R02748, EC 2.4.2.1). Catalysed by purine-nucleoside phosphorylase: Moror_4659.
* AMP <=> Adenine. AMP + Diphosphate <=> Adenine + 5-Phospho-alpha-D-ribose 1-diphosphate (R00190, EC 2.4.2.7). Catalysed by adenine phosphoribosyltransferase: Moror_17509.
* Adenosine <=> AMP. ATP + Adenosine <=> ADP + AMP (R00185, EC 2.7.1.20). Catalysed by adenosine kinase: Moror_1731.
* Adenosine <=> Adenine. Adenosine + Orthophosphate <=> Adenine + alpha-D-Ribose 1-phosphate (R01561, EC 2.4.2.1). Catalysed by purine-nucleoside phosphorylase: Moror_4659.
* Xanthosine 5'-phosphate => Xanthosine. Xanthosine 5'-phosphate + H2O <=> Xanthosine + Orthophosphate (R02719, EC 3.1.3.5). Catalysed by 5'-nucleotidase: Moror_4909; 5'/3'-nucleotidase: Moror_6672, Moror_6674, Moror_6677.
* Xanthosine <=> Xanthine. Xanthosine + Orthophosphate <=> Xanthine + alpha-D-Ribose 1-phosphate (R02297, EC 2.4.2.1). Catalysed by purine-nucleoside phosphorylase: Moror_4659.
* Urea => HCO3- + Ammonia. Urea + 2 H2O <=> HCO3- + 2 Ammonia (R13420, EC 3.5.1.5). Catalysed by urease: Moror_784.
* ADP => AMP. ADP + H2O <=> AMP + Orthophosphate (R00122, EC 3.6.1.5). Catalysed by Golgi apyrase: Moror_2733.
* ADP => P1,P4-Bis(5'-adenosyl)tetraphosphate. ADP + ATP <=> Orthophosphate + P1,P4-Bis(5'-adenosyl)tetraphosphate (R00126, EC 2.7.7.53). Catalysed by sulfate adenylyltransferase (ADP) / ATP adenylyltransferase: Moror_6838.
* ATP => ADP. ATP + H2O <=> ADP + Orthophosphate (R00086, EC 3.6.1.5). Catalysed by Golgi apyrase: Moror_2733.
* ATP => 3',5'-Cyclic AMP. ATP <=> 3',5'-Cyclic AMP + Diphosphate (R00089, EC 4.6.1.1). Catalysed by adenylate cyclase: Moror_1263.
* GDP => GMP. GDP + H2O <=> GMP + Orthophosphate (R00328, EC 3.6.1.5). Catalysed by Golgi apyrase: Moror_2733.
* dGTP => dGMP. dGTP + H2O <=> dGMP + Diphosphate (R01855, EC 3.6.1.-). Catalysed by XTP/dITP diphosphohydrolase: Moror_3110.
* dGMP <=> Deoxyguanosine. dGMP + H2O <=> Deoxyguanosine + Orthophosphate (R01968, EC 3.1.3.5, 3.1.3.89). Catalysed by 5'-nucleotidase: Moror_4909; 5'/3'-nucleotidase: Moror_6672, Moror_6674, Moror_6677; 5'-deoxynucleotidase: Moror_16792.
* dGMP <=> dGDP. ATP + dGMP <=> ADP + dGDP (R02090, EC 2.7.4.8). Catalysed by guanylate kinase: Moror_6932.
* N6-Succino-2-amino-2'-deoxyadenylate => dZMP. N6-Succino-2-amino-2'-deoxyadenylate <=> dZMP + Fumarate (R12851, EC 4.3.2.2). Catalysed by adenylosuccinate lyase: Moror_13779.
* dZMP => dZDP. dZMP + ATP <=> dZDP + ADP (R12852, EC 2.7.4.8). Catalysed by guanylate kinase: Moror_6932.
* dZDP => dZTP. dZDP + ATP <=> dZTP + ADP (R12853, EC 2.7.4.6). Catalysed by nucleoside-diphosphate kinase: Moror_2321.
* Deoxyguanosine <=> Guanine. Deoxyguanosine + Orthophosphate <=> Guanine + 2-Deoxy-D-ribose 1-phosphate (R01969, EC 2.4.2.1). Catalysed by purine-nucleoside phosphorylase: Moror_4659.
* GTP => GDP. GTP + H2O <=> GDP + Orthophosphate (R00335, EC 3.6.1.5). Catalysed by Golgi apyrase: Moror_2733.
* Guanosine 3'-diphosphate 5'-triphosphate <=> Guanosine 3',5'-bis(diphosphate). Guanosine 3'-diphosphate 5'-triphosphate + H2O <=> Guanosine 3',5'-bis(diphosphate) + Orthophosphate (R03409, EC 3.6.1.11). Catalysed by exopolyphosphatase: Moror_15032.
* GTP => 3',5'-Cyclic GMP. GTP <=> 3',5'-Cyclic GMP + Diphosphate (R00434, EC 4.6.1.1). Catalysed by adenylate cyclase: Moror_1263.
* P1,P3-Bis(5'-adenosyl) triphosphate => ADP. P1,P3-Bis(5'-adenosyl) triphosphate + H2O <=> ADP + AMP (R00187, EC 3.6.1.29). Catalysed by bis(5'-adenosyl)-triphosphatase: Moror_4786.
* ITP => IDP. ITP + H2O <=> IDP + Orthophosphate (R00719, EC 3.6.1.5). Catalysed by Golgi apyrase: Moror_2733.
* IDP <=> ITP. ATP + IDP <=> ADP + ITP (R00722, EC 2.7.4.6). Catalysed by nucleoside-diphosphate kinase: Moror_2321.
* ITP => IMP. ITP + H2O <=> IMP + Diphosphate (R00720, EC 3.6.1.66). Catalysed by XTP/dITP diphosphohydrolase: Moror_3110.
* IDP => IMP. IDP + H2O <=> IMP + Orthophosphate (R00961, EC 3.6.1.5). Catalysed by Golgi apyrase: Moror_2733.
* ADP-ribose => D-Ribose 5-phosphate. ADP-ribose + H2O <=> AMP + D-Ribose 5-phosphate (R01054, EC 3.6.1.13, 3.6.1.-). Catalysed by ADP-ribose diphosphatase: Moror_6612.
* alpha-D-Ribose 1-phosphate <=> D-Ribose 5-phosphate (R01057, EC 5.4.2.2). Catalysed by phosphoglucomutase: Moror_14304.
* XTP => Xanthosine 5'-phosphate. XTP + H2O <=> Xanthosine 5'-phosphate + Diphosphate (R02720, EC 3.6.1.66). Catalysed by XTP/dITP diphosphohydrolase: Moror_3110.
* dIDP <=> dITP. ATP + dIDP <=> ADP + dITP (R03530, EC 2.7.4.6). Catalysed by nucleoside-diphosphate kinase: Moror_2321.
* dITP => 2'-Deoxyinosine 5'-phosphate. dITP + H2O <=> 2'-Deoxyinosine 5'-phosphate + Diphosphate (R03531, EC 3.6.1.66). Catalysed by XTP/dITP diphosphohydrolase: Moror_3110.
* 3'-AMP => Adenosine. 3'-AMP + H2O <=> Adenosine + Orthophosphate (R01562, EC 3.1.3.6). Catalysed by 5'/3'-nucleotidase: Moror_6672, Moror_6674, Moror_6677.
* Guanosine 3'-phosphate => Guanosine. Guanosine 3'-phosphate + H2O <=> Guanosine + Orthophosphate (R02148, EC 3.1.3.6). Catalysed by 5'/3'-nucleotidase: Moror_6672, Moror_6674, Moror_6677.
* Sulfate => Adenylyl sulfate. ATP + Sulfate <=> Diphosphate + Adenylyl sulfate (R00529, EC 2.7.7.4). Catalysed by sulfate adenylyltransferase: Moror_6817.
* Adenylyl sulfate => 3'-Phosphoadenylyl sulfate. ATP + Adenylyl sulfate <=> ADP + 3'-Phosphoadenylyl sulfate (R00509, EC 2.7.1.25). Catalysed by adenylylsulfate kinase: Moror_9023.
* Adenylyl sulfate => P1,P4-Bis(5'-adenosyl)tetraphosphate. Adenylyl sulfate + ATP <=> Sulfate + P1,P4-Bis(5'-adenosyl)tetraphosphate (R01618, EC 2.7.7.53). Catalysed by sulfate adenylyltransferase (ADP) / ATP adenylyltransferase: Moror_6838.

This pathway is Purine metabolism - Moniliophthora roreri.
KEGG pathway mrr00230
Class: Metabolism > Nucleotide metabolism

## Modules complete in this genome
* De novo purine biosynthesis, PRPP + glutamine => IMP (M00048)
* Adenine ribonucleotide biosynthesis, IMP => ADP,ATP (M00049)
* Guanine ribonucleotide biosynthesis, IMP => GDP,GTP (M00050)
* Deoxyribonucleotide biosynthesis, ADP/GDP/CDP/UDP => dATP/dGTP/dCTP/dUTP (M00053)
* PRPP biosynthesis, ribose-5P => PRPP (M00005)
